# Cytoskeleton in muscle cells - Emys orbicularis (European pond turtle)
KEGG pathway eob04820
Organism: Emys orbicularis (European pond turtle) (Eukaryotes > Animals > Reptiles > Testudines)
Genes are placed on KEGG's reference pathway by orthology. The organism may not use every step.
Only part of this genome's gene assignments is listed here.
Class: Cellular Processes > Cell motility

Genes:
ATP1B3 (135883454): sodium/potassium-transporting ATPase subunit beta [K01540]
DAAM2 (135876626): dishevelled associated activator of morphogenesis [K04512]
DAAM1 (135877544): dishevelled associated activator of morphogenesis [K04512]
DCN (135887803): decorin [K04660]
LAMA1 (135874021): laminin, alpha 1/2 [K05637]
LAMA2 (135876230): laminin, alpha 1/2 [K05637]
ACTBL2 (135880162): actin beta/gamma 1 [K05692]
ACTB (135884320): actin beta/gamma 1 [K05692]
135884450: actin beta/gamma 1 [K05692]
135884494: actin beta/gamma 1 [K05692]
ACTG1 (135887720): actin beta/gamma 1 [K05692]
ACTL8 (135893450): actin beta/gamma 1 [K05692]
VCL (135881026): vinculin [K05700]
FN1 (135885503): fibronectin 1 [K05717]
ITGB1 (135874912): integrin beta 1 [K05719]
MYL1 (135885325): myosin light chain 1 [K05738]
DIAPH1 (135882058): diaphanous 1 [K05740]
DIAPH3 (135875896): diaphanous 3 [K05745]
SPTAN1 (135891227): spectrin alpha, non-erythrocytic (fodrin) [K06114]
SPTBN1 (135876077): spectrin beta, non-erythrocytic 1/4/5 [K06115]
SPTBN5 (135878206): spectrin beta, non-erythrocytic 1/4/5 [K06115]
SPTBN4 (135893193): spectrin beta, non-erythrocytic 1/4/5 [K06115]
COL1A1 (135894703): collagen type I alpha [K06236]
COL4A5 (135883686): collagen type IV alpha [K06237]
COL6A2 (135885353): collagen type VI alpha [K06238]
COL6A1 (135885720): collagen type VI alpha [K06238]
AGRN (135893514): agrin [K06254]
ZYX (135877720): zyxin [K06273]
ITGA1 (135879990): integrin alpha 1 [K06480]
ITGA2 (135880343): integrin alpha 2 [K06481]
ITGA3 (135894686): integrin alpha 3 [K06482]
ITGA4 (135885447): integrin alpha 4 [K06483]
ITGA6 (135885244): integrin alpha 6 [K06485]
ITGAV (135885307): integrin alpha V [K06487]
ITGB3 (135894629): integrin beta 3 [K06493]
ITGB4 (135887600): integrin beta 4 [K06525]
ITGA8 (135874110): integrin alpha 8 [K06584]
ITGA9 (135874325): integrin alpha 9 [K06585]
ITGA11 (135885098): integrin alpha 11 [K06587]
ITGB5 (135885422): integrin beta 5 [K06588]
ITGB6 (135885299): integrin beta 6 [K06589]
ITGB8 (135874628): integrin beta 8 [K06591]
FBN1 (135884771): fibrillin 1 [K06825]
NID1 (135876015): nidogen (entactin) [K06826]
DES (135885880): desmin [K07610]
BGN (135895075): biglycan [K08118]
COL9A1 (135876506): collagen type IX alpha [K08131]
COL9A3 (135887210): collagen type IX alpha [K08131]
COL9A2 (135893824): collagen type IX alpha [K08131]
CAPN3 (135878351): calpain-3 [K08573; EC 3.4.22.54]
ANK3 (135880816): ankyrin-3 [K09259]
TPM3 (135892162): tropomyosin 3 [K09290]
CSRP3 (135878162): cysteine and glycine-rich protein [K09377]
CSRP2 (135879589): cysteine and glycine-rich protein [K09377]
JUP (135894514): junction plakoglobin [K10056]
MYL2 (135890335): myosin regulatory light chain 2 [K10351]
MYH11 (135884340): myosin heavy chain 9/10/11/14 [K10352]
MYH9 (135887292): myosin heavy chain 9/10/11/14 [K10352]
MYH10 (135887807): myosin heavy chain 9/10/11/14 [K10352]
ACTA1 (135876350): actin, alpha skeletal muscle [K10354]
CAPZA2 (135874277): F-actin-capping protein subunit alpha [K10364]
CAPZA1 (135878021): F-actin-capping protein subunit alpha [K10364]
CAPZB (135893371): F-actin-capping protein subunit beta [K10365]
DMD (135879692): dystrophin [K10366]
TNNI1 (135878248): troponin I, slow skeletal muscle [K10371]
TNNT1 (135892938): troponin T, slow skeletal muscle [K10372]
TPM4 (135894346): tropomyosin 4 [K10375]
DSP (135874205): desmoplakin [K10381]
PLEC (135873943): plectin [K10388]
TRIM63 (135893923): E3 ubiquitin-protein ligase TRIM63 [K10655; EC 2.3.2.27]
TNNI2 (135878180): troponin I, fast skeletal muscle [K12043]
TNNT2 (135877870): troponin T, cardiac muscle [K12045]
ACTC1 (135877266): actin, alpha cardiac muscle [K12314]
MYBPC1 (135880102): myosin-binding protein C, slow-type [K12557]
SGCD (135882683): delta-sarcoglycan [K12563]
SGCG (135892448): gamma-sarcoglycan [K12564]
MYBPC3 (135878680): myosin-binding protein C, cardiac-type [K12568]
MYL4 (135894471): myosin light chain 4 [K12750]
MYL5 (135880268): myosin regulatory light chain 5 [K12753]
MYL7 (135874284): myosin regulatory light chain 7 [K12754]
MYL9 (135886637): myosin regulatory light chain 9 [K12755]
MYL11 (135877061): fast skeletal myosin light chain 2 [K12758]
FHL2 (135884656): four and a half LIM domains protein 2 [K14380]
THBS1 (135878551): thrombospondin 1 [K16857]
FBLN2 (135881249): fibulin 1/2 [K17307]
FBLN1 (135883500): fibulin 1/2 [K17307]
LBR (135876664): Delta14-sterol reductase (lamin-B receptor) [K19532; EC 1.3.1.70]
MYOT (135882855): myotilin [K19875]
135894648: telethonin [K19879]
ACTN2 (135876089): actinin alpha 2/3 [K21073]
ACTN3 (135881742): actinin alpha 2/3 [K21073]
ANKRD1 (135881468): ankyrin repeat domain-containing protein 1 [K21433]
LMOD2 (135892545): leiomodin [K22030]
SSPN (135872948): sarcospan [K22194]
FBN2 (135880482): fibrillin 2/3 [K23342]
FBN3 (135894194): fibrillin 2/3 [K23342]
PDLIM3 (135879173): PDZ and LIM domain protein 1/2/3/4 [K23353]
PDLIM4 (135882653): PDZ and LIM domain protein 1/2/3/4 [K23353]
SPTBN2 (135881184): spectrin beta, non-erythrocytic 2 [K23932]
FMNL2 (135885464): formic-like protein [K23957]
FMNL3 (135891655): formic-like protein [K23957]
FMNL1 (135894386): formic-like protein [K23957]
SNTA1 (135886824): alpha-syntrophin [K24063]
SYNPO2 (135879390): synaptopodin-2 [K24066]
135887905: myosin-1B isoform X1 [K24220]
135887907: myosin heavy chain, skeletal muscle, adult-like isoform X1 [K24220]
FHL3 (135893773): four and a half LIM domains protein 3 [K24414]
NRAP (135880841): nebulin-related-anchoring protein [K24421]
DTNA (135874529): dystrobrevin alpha [K26998]
SGCE (135874173): epsilon-sarcoglycan [K27061]
SGCZ (135879326): zeta-sarcoglycan [K27062]
FLNC (135877522): filamin-C [K27393]
TMEM43 (135881117): transmembrane protein 43 [K27488]
